One subsystem of EMBL GEMs Mycobacterium vaccae 95051, a genome-scale metabolic model of Mycobacterium vaccae 95051: 10 reactions and 12 genes.
The model file names no subsystems; reactions are grouped by the subsystem or pathway that their identifiers have in BiGG, VMH, KEGG or MetaCyc, so a group may be only a fragment of its pathway.

- ATP + Alpha-D-Ribose 5-phosphate <=> AMP + H+ + 5-Phospho-alpha-D-ribose 1-diphosphate in the cytosol. Phosphoribosylpyrophosphate synthetase (EC 2.7.6.1), encoded by WP_003929909.1.
- ATP + 5-Phospho-alpha-D-ribose 1-diphosphate => Diphosphate + 1-(5-Phosphoribosyl)-ATP in the cytosol. ATP phosphoribosyltransferase (EC 2.4.2.17), encoded by WP_003933542.1.
- H2O + 1-(5-Phosphoribosyl)-ATP => H+ + Diphosphate + 1-(5-Phosphoribosyl)-AMP in the cytosol. Phosphoribosyl-ATP pyrophosphatase (EC 3.6.1.31), encoded by WP_040543066.1.
- H2O + 1-(5-Phosphoribosyl)-AMP => 1-(5-Phosphoribosyl)-5-[(5-phosphoribosylamino)methylideneamino]imidazole-4-carboxamide in the cytosol. Phosphoribosyl-AMP cyclohydrolase (EC 3.5.4.19), encoded by WP_003932104.1.
- 1-(5-Phosphoribosyl)-5-[(5-phosphoribosylamino)methylideneamino]imidazole-4-carboxamide <=> 5-[(5-phospho-1-deoxyribulos-1-ylamino)methylideneamino]-1-(5-phosphoribosyl)imidazole-4-carboxamide in the cytosol. 1-(5-phosphoribosyl)-5-[(5-phosphoribosylamino)methylideneamino)imidazole-4-carboxamide isomerase (EC 5.3.1.16), encoded by WP_003932107.1.
- L-Glutamine + 5-[(5-phospho-1-deoxyribulos-1-ylamino)methylideneamino]-1-(5-phosphoribosyl)imidazole-4-carboxamide => 5-Amino-1-(5-Phospho-D-ribosyl)imidazole-4-carboxamide + D-erythro-1-(Imidazol-4-yl)glycerol 3-phosphate + L-Glutamate + H+ in the cytosol. Imidazole-glycerol-3-phosphate synthase (EC 4.1.3.-), encoded by WP_003932105.1.
- D-erythro-1-(Imidazol-4-yl)glycerol 3-phosphate => H2O + 3-(Imidazol-4-yl)-2-oxopropyl phosphate in the cytosol. Imidazoleglycerol-phosphate dehydratase (EC 4.2.1.19), encoded by WP_003932109.1.
- L-Glutamate + 3-(Imidazol-4-yl)-2-oxopropyl phosphate => 2-Oxoglutarate + L-Histidinol phosphate in the cytosol. Histidinol-phosphate transaminase (EC 2.6.1.9), encoded by WP_003931256.1 or WP_060941698.1.
- H2O + L-Histidinol phosphate => L-Histidinol + Phosphate in the cytosol. Histidinol-phosphatase (EC 3.1.3.15), encoded by WP_051015183.1.
- H2O + L-Histidinol + 2 Nicotinamide adenine dinucleotide => 3 H+ + L-Histidine + 2 Nicotinamide adenine dinucleotide - reduced in the cytosol. Histidinol dehydrogenase (EC 1.1.1.23), encoded by WP_003932408.1 or WP_040542241.1.

Genes: WP_003933542.1, WP_003932408.1, WP_040542241.1, WP_051015183.1, WP_003931256.1, WP_060941698.1, WP_003932105.1, WP_003932109.1, WP_003932104.1, WP_040543066.1, WP_003932107.1, WP_003929909.1

Subsystem: Histidine metabolism